7-cyano-7-deazaguanine biosynthesis in Asaccharospora irregularis DSM 2635

Class: Purine metabolism. Proteins placed by automatic annotation (unreviewed entries).

Member: 6-carboxytetrahydropterin synthase (EC 4.1.2.50). Genes: SAMN04488530_12224 (A0A1M5QLD1)
  7,8-dihydroneopterin 3'-triphosphate + H2O = 6-carboxy-5,6,7,8-tetrahydropterin + triphosphate + acetaldehyde + 2 H(+) [RHEA:27966]
Member: 7-carboxy-7-deazaguanine synthase (EC 4.3.99.3). Genes: queE (SAMN04488530_12225, A0A1M5QME9)
  6-carboxy-5,6,7,8-tetrahydropterin + H(+) = 7-carboxy-7-carbaguanine + NH4(+) [RHEA:27974]
Member: 7-cyano-7-deazaguanine synthase (EC 6.3.4.20). Genes: queC (SAMN04488530_12226, A0A1M5QLJ0)
  7-carboxy-7-carbaguanine + NH4(+) + 2 ATP = 7-cyano-7-carbaguanine + 2 AMP + 2 diphosphate + 2 H(+) [RHEA:27982]
